Cell cycle organisation > mitosis and meiosis > meiotic recombination > meiotic crossover > RTR Holliday junction dissolution complex > non-catalytic accessory component RMI2
Aquilegia oxysepala, MapMan bin assignment (PLAZA 5.0)

Identifier: 13.3.5.5.3.4
Parent bin: Cell cycle organisation > mitosis and meiosis > meiotic recombination > meiotic crossover > RTR Holliday junction dissolution complex

Genes assigned to this bin (1):
- Aqoxy1G01014
